Chromatin organisation > post-translational histone modification > PRC1 bifunctional histone ubiquitination and methylation reader complex > core components > LHP1 modification reader activity > regulatory protein (ELP1) of LHP1 activity
Arabidopsis thaliana, MapMan bin assignment (MapMan store resource 532)

Identifier: 12.3.4.1.3.2
Parent bin: Chromatin organisation > post-translational histone modification > PRC1 bifunctional histone ubiquitination and methylation reader complex > core components > LHP1 modification reader activity

Genes assigned to this bin (1):
- AT3G42660 (transducin family protein / WD-40 repeat family protein)
